# Ribosome - Actinobacillus delphinicola
KEGG pathway adp03010
Organism: Actinobacillus delphinicola (Prokaryotes > Bacteria > other Gammaproteobacteria > Actinobacillus)
The steps and any description are KEGG's general ones. This genome's genes are matched to them by orthology.
Class: Genetic Information Processing > Translation

[Genes]
  NCTC12871_00412: 16S ribosomal RNA [K01977]
  NCTC12871_00641: 16S ribosomal RNA [K01977]
  NCTC12871_00742: 16S ribosomal RNA [K01977]
  NCTC12871_00913: 16S ribosomal RNA [K01977]
  NCTC12871_01003: 16S ribosomal RNA [K01977]
  NCTC12871_01118: 16S ribosomal RNA [K01977]
  NCTC12871_00409: 23S ribosomal RNA [K01980]
  NCTC12871_00639: 23S ribosomal RNA [K01980]
  NCTC12871_00744: 23S ribosomal RNA [K01980]
  NCTC12871_00916: 23S ribosomal RNA [K01980]
  NCTC12871_01005: 23S ribosomal RNA [K01980]
  NCTC12871_01121: 23S ribosomal RNA [K01980]
  NCTC12871_00408: 5S ribosomal RNA [K01985]
  NCTC12871_00638: 5S ribosomal RNA [K01985]
  NCTC12871_00745: 5S ribosomal RNA [K01985]
  NCTC12871_00917: 5S ribosomal RNA [K01985]
  NCTC12871_01006: 5S ribosomal RNA [K01985]
  NCTC12871_01007: 5S ribosomal RNA [K01985]
  NCTC12871_01122: 5S ribosomal RNA [K01985]
  rpsA (NCTC12871_00338): 30S ribosomal protein S1 [K02945]
  rpsB (NCTC12871_00267): 30S ribosomal protein S2 [K02967]
  rpsC (NCTC12871_00971): 30S ribosomal protein S3 [K02982]
  rpsD (NCTC12871_00992): 30S ribosomal protein S4 [K02986]
  rpsE (NCTC12871_00985): 30S ribosomal protein S5 [K02988]
  rpsF (NCTC12871_01102): 30S ribosomal protein S6 [K02990]
  rpsG (NCTC12871_01345): 30S ribosomal protein S7 [K02992]
  rpsH (NCTC12871_00982): 30S ribosomal protein S8 [K02994]
  rpsI (NCTC12871_01155): 30S ribosomal protein S9 [K02996]
  rpsJ (NCTC12871_00964): 30S ribosomal protein S10 [K02946]
  rpsK (NCTC12871_00991): 30S ribosomal protein S11 [K02948]
  rpsL (NCTC12871_01344): 30S ribosomal protein S12 [K02950]
  rpsN (NCTC12871_00981): 30S ribosomal protein S14 [K02954]
  rpsP (NCTC12871_01137): 30S ribosomal protein S16 [K02959]
  rpsQ (NCTC12871_00974): 30S ribosomal protein S17 [K02961]
  rpsR (NCTC12871_01104): 30S ribosomal protein S18 [K02963]
  rpsS (NCTC12871_00969): 30S ribosomal protein S19 [K02965]
  rpsT (NCTC12871_01453): 30S ribosomal protein S20 [K02968]
  rpsU (NCTC12871_00654): 30S ribosomal protein S21 [K02970]
  rplA (NCTC12871_00779): 50S ribosomal protein L1 [K02863]
  rplB (NCTC12871_00968): 50S ribosomal protein L2 [K02886]
  rplC (NCTC12871_00965): 50S ribosomal protein L3 [K02906]
  rplD (NCTC12871_00966): 50S ribosomal protein L4 [K02926]
  rplE (NCTC12871_00980): 50S ribosomal protein L5 [K02931]
  rplF (NCTC12871_00983): 50S ribosomal protein L6 [K02933]
  rplI (NCTC12871_01105): 50S ribosomal protein L9 [K02939]
  rplJ (NCTC12871_00780): 50S ribosomal protein L10 [K02864]
  rplK (NCTC12871_00778): 50S ribosomal protein L11 [K02867]
  rplL (NCTC12871_00781): 50S ribosomal protein L7/L12 [K02935]
  rplM (NCTC12871_01154): 50S ribosomal protein L13 [K02871]
  rplN (NCTC12871_00978): 50S ribosomal protein L14 [K02874]
  rplO (NCTC12871_00987): 50S ribosomal protein L15 [K02876]
  rplP (NCTC12871_00972): 50S ribosomal protein L16 [K02878]
  rplQ (NCTC12871_00994): 50S ribosomal protein L17 [K02879]
  rplR (NCTC12871_00984): 50S ribosomal protein L18 [K02881]
  rplS (NCTC12871_01134): 50S ribosomal protein L19 [K02884]
  rplT (NCTC12871_01726): 50S ribosomal protein L20 [K02887]
  rplU (NCTC12871_01016): 50S ribosomal protein L21 [K02888]
  rplV (NCTC12871_00970): 50S ribosomal protein L22 [K02890]
  rplW (NCTC12871_00967): 50S ribosomal protein L23 [K02892]
  rplX (NCTC12871_00979): 50S ribosomal protein L24 [K02895]
  rplY (NCTC12871_01624): 50S ribosomal protein L25 [K02897]
  rpmA (NCTC12871_01017): 50S ribosomal protein L27 [K02899]
  rpmB (NCTC12871_00585): 50S ribosomal protein L28 [K02902]
  rpmC (NCTC12871_00973): 50S ribosomal protein L29 [K02904]
  rpmD (NCTC12871_00986): 50S ribosomal protein L30 [K02907]
  rpmE (NCTC12871_00755): 50S ribosomal protein L31 [K02909]
  rpmF (NCTC12871_00318): 50S ribosomal protein L32 [K02911]
  rpmG (NCTC12871_00586): 50S ribosomal protein L33 [K02913]
  rpmH (NCTC12871_01029): 50S ribosomal protein L34 [K02914]
  rpmI (NCTC12871_01727): 50S ribosomal protein L35 [K02916]
  rpmJ (NCTC12871_00989): 50S ribosomal protein L36 [K02919]
